Organism: Thellungiella parvula
Source: PlantRegMap
Method: promoter motif matches that lie in conserved elements or pass the FunTFBS conservation filter

Targets with a functional binding site (FunTFBS) (8):
Tp7g27370, Tp1g24230, Tp3g10620, Tp4g11670, Tp4g00550, Tp5g14750, Tp3g20530, Tp6g25640

Targets with a motif in a conserved element (16):
Tp3g17250, Tp3g17240, Tp4g29330, Tp1g04040, Tp4g13150, Tp2g06610, Tp5g00950, Tp2g23910, Tp5g29190, Tp5g29180, Tp6g13810, Tp6g24130, Tp2g01590, Tp3g23080, Tp6g08550, Tp5g15610

Regulon: Tp1g01250 targets
